Clusters of the STRING functional association network
Organism: Zea mays

Chaperonin Cpn60/GroEL, and Diacylglycerol acyltransferase: A0A1D6F2C6, A0A1D6GNK0, A0A1D6K9G2, A0A1D6KJ89, Pco132911, A0A1D6P4L2, A0A1D6Q5V6
Mixed, incl. Chaperonin 10 Kd subunit, and Chaperone DnaK: A0A096R6Z8, A0A1D6HFQ3, A0A1D6I1A6, LOC103634464, A0A1D6PNA0, A0A1D6PWA4, A0A1X7YIG0
Mixed, incl. Protein of unknown function DUF2921, and 4Fe-4S single cluster domain of Ferredoxin I: LOC103630191, A0A1D6FM90, LOC103629136, LOC103649676, B6TSX7_MAIZE
Mixed, incl. Hsp90 protein binding, and Heat shock protein Hsp90 family: A0A1D6DTP6, LOC103647533, LOC103647997, A0A1D6ETZ2, A0A1D6F172, A0A1D6FN98, Shpl1, Pco123267, A0A1D6HZS0, A0A1D6I1V7, A0A1D6I6T0, A0A1D6I6T9, A0A1D6I793, A0A1D6IFM3, A0A1D6JXC6, A0A1D6KCH6, A0A1D6KFP0, A0A1D6KHZ2, LOC103643124, A0A1D6KZ71, A0A1D6L1M4, A0A1D6NY26, A0A1D6PM15, A0A1D6PTR0, B4FNW7_MAIZE, Cl11333_1(360), IDP1602, B7ZZ58_MAIZE, C0P4B1_MAIZE, Hsp82, C0P732_MAIZE, C0PH06_MAIZE, HSP90-2, C4J410_MAIZE, C4J4W3_MAIZE, Pco102485, K7U1N1_MAIZE, K7UBM1_MAIZE, K7UVP7_MAIZE, K7V364_MAIZE, K7VJS8_MAIZE
Mixed, incl. Hsp90 protein binding, and Heat shock protein Hsp90 family: LOC103647533, A0A1D6FN98, Shpl1, A0A1D6HZS0, A0A1D6I1V7, A0A1D6I6T0, A0A1D6I6T9, A0A1D6I793, A0A1D6IFM3, A0A1D6KCH6, A0A1D6KFP0, A0A1D6KHZ2, A0A1D6KZ71, A0A1D6NY26, A0A1D6PM15, A0A1D6PTR0, B4FNW7_MAIZE, Cl11333_1(360), IDP1602, B7ZZ58_MAIZE, C0P4B1_MAIZE, Hsp82, C0P732_MAIZE, C0PH06_MAIZE, HSP90-2, C4J410_MAIZE, C4J4W3_MAIZE, Pco102485, K7U1N1_MAIZE, K7UBM1_MAIZE, K7UVP7_MAIZE, K7V364_MAIZE, K7VJS8_MAIZE
Hsp90 protein binding, and Hsp90 protein: LOC103647533, Shpl1, A0A1D6I6T0, A0A1D6I6T9, A0A1D6KFP0, A0A1D6KHZ2, A0A1D6KZ71, A0A1D6PTR0, B4FNW7_MAIZE, IDP1602, C0P4B1_MAIZE, Hsp82, C0PH06_MAIZE, HSP90-2, Pco102485, K7U1N1_MAIZE, K7UBM1_MAIZE, K7UVP7_MAIZE, K7V364_MAIZE, K7VJS8_MAIZE
Hsp90 protein binding, and Hsp90 protein: LOC103647533, Shpl1, A0A1D6I6T0, A0A1D6KFP0, A0A1D6KHZ2, A0A1D6KZ71, A0A1D6PTR0, IDP1602, C0P4B1_MAIZE, Hsp82, C0PH06_MAIZE, HSP90-2, Pco102485, K7UVP7_MAIZE, K7VJS8_MAIZE
Hsp90 protein, and SGS domain: LOC103647533, IDP1602, Hsp82, HSP90-2, K7UVP7_MAIZE
Hsp90 protein binding, and Vegetative phase change: A0A1D6I6T0, A0A1D6KFP0, A0A1D6KZ71, C0P4B1_MAIZE, C0PH06_MAIZE
Mixed, incl. Preprotein binding, and Domain of unknown function (DUF1977): A0A1D6FN98, A0A1D6I1V7, A0A1D6I793, A0A1D6IFM3, A0A1D6KCH6, A0A1D6NY26, A0A1D6PM15, Cl11333_1(360), C0P732_MAIZE, C4J410_MAIZE
Mixed, incl. Preprotein binding, and Saposin-like type B, region 1: A0A1D6I793, A0A1D6IFM3, A0A1D6NY26, C0P732_MAIZE, C4J410_MAIZE
Mixed, incl. Domain of unknown function (DUF1977), and Heat shock protein Hsp90, conserved site: A0A1D6FN98, A0A1D6I1V7, A0A1D6KCH6, A0A1D6PM15, Cl11333_1(360)
Mixed, incl. Cellular heat acclimation, and LRAT domain: LOC100273077, A0A1D6M6R9, A0A1D6NYH1, B4FMA5_MAIZE, Umc1324
Mixed, incl. Putative E3 ubiquitin-protein ligase RING1a/b, and ATPase activator activity: A0A1D6EP09, A0A1D6GGL1, A0A1D6LJS5, Cl21009_1, Pco115388
4Fe-4S single cluster domain of Ferredoxin I, and Tetratricopeptide repeats: A0A1D6E524, A0A1D6FMK6, LOC100281085, A0A1D6M3K1, A0A1D6MQ72
Mixed, incl. Clp protease, and Clp ATPase, C-terminal: A0A1D6ETU0, A0A1D6F4Q7, A0A1D6FFG1, A0A1D6FM53, A0A1D6G7E2, A0A1D6GMP5, A0A1D6H4P1, LOC100383653, A0A1D6HE45, LOC103627842, A0A1D6JW03, A0A1D6JWU0, A0A1D6K0D4, LOC103636567, A0A1D6K706, A0A1D6KA96, A0A1D6KP76, A0A1D6LIV8, A0A1D6LRB6, A0A1D6MA59, A0A1D6MHQ2, A0A1D6MJX7, A0A1D6NGE9, A0A1D6NVW1, A0A1D6PC01, Pco104538, A0A1D6Q3F7, B4F9Z4_MAIZE, Pco131370, B4FQY8_MAIZE, B4FRF7_MAIZE, Pco133717, Cl4569_1c, C0P421_MAIZE, Uaz98, Pco133719a, Pco133857, K7TGQ6_MAIZE, K7TSX2_MAIZE, K7UUD1_MAIZE, Pco093519b, clpP
Clp protease, and Clp ATPase, C-terminal: A0A1D6ETU0, A0A1D6F4Q7, A0A1D6FFG1, A0A1D6G7E2, A0A1D6H4P1, LOC100383653, A0A1D6HE45, LOC103627842, A0A1D6JW03, A0A1D6JWU0, A0A1D6K0D4, LOC103636567, A0A1D6KA96, A0A1D6KP76, A0A1D6MA59, A0A1D6MHQ2, A0A1D6NGE9, A0A1D6NVW1, A0A1D6PC01, Pco104538, A0A1D6Q3F7, B4F9Z4_MAIZE, Pco131370, B4FQY8_MAIZE, B4FRF7_MAIZE, Pco133717, Cl4569_1c, C0P421_MAIZE, Pco133719a, Pco133857, K7TSX2_MAIZE, Pco093519b, clpP
Clp protease, and Clp ATPase, C-terminal: A0A1D6FFG1, A0A1D6G7E2, A0A1D6H4P1, LOC100383653, A0A1D6HE45, LOC103627842, A0A1D6JW03, A0A1D6K0D4, LOC103636567, A0A1D6KA96, A0A1D6KP76, A0A1D6MA59, A0A1D6MHQ2, A0A1D6NVW1, A0A1D6PC01, Pco104538, A0A1D6Q3F7, B4F9Z4_MAIZE, Pco131370, B4FQY8_MAIZE, B4FRF7_MAIZE, Pco133717, Cl4569_1c, C0P421_MAIZE, Pco133719a, Pco133857, Pco093519b, clpP
Clp protease, and Clp protease, ATP-binding subunit ClpX: A0A1D6G7E2, A0A1D6H4P1, A0A1D6HE45, A0A1D6JW03, A0A1D6K0D4, A0A1D6KA96, A0A1D6KP76, A0A1D6MA59, A0A1D6NVW1, A0A1D6PC01, Pco104538, A0A1D6Q3F7, B4F9Z4_MAIZE, Pco131370, B4FQY8_MAIZE, B4FRF7_MAIZE, Pco133717, Cl4569_1c, C0P421_MAIZE, Pco133719a, Pco093519b, clpP
Clp protease, and Clp protease, ATP-binding subunit ClpX: A0A1D6G7E2, A0A1D6H4P1, A0A1D6HE45, A0A1D6K0D4, A0A1D6KA96, A0A1D6MA59, A0A1D6NVW1, A0A1D6PC01, A0A1D6Q3F7, B4F9Z4_MAIZE, Pco131370, B4FQY8_MAIZE, Pco133717, Cl4569_1c, C0P421_MAIZE, Pco133719a, clpP
Clp protease: A0A1D6G7E2, A0A1D6K0D4, A0A1D6KA96, A0A1D6NVW1, A0A1D6PC01, B4F9Z4_MAIZE, Pco131370, Cl4569_1c, C0P421_MAIZE, clpP
Clp protease: A0A1D6NVW1, B4F9Z4_MAIZE, Pco131370, Cl4569_1c, clpP
ClpA/ClpB, AAA lid domain, and Response to strigolactone: A0A1D6FM53, A0A1D6GMP5, A0A1D6K706, A0A1D6LIV8, A0A1D6LRB6, A0A1D6MJX7, K7TGQ6_MAIZE, K7UUD1_MAIZE
Chaperonin-mediated protein folding, and Ribulose bisphosphate carboxylase complex assembly: A0A1D6F4L0, A0A1D6F6R3, A0A1D6F6Y9, Pco099347, A0A1D6FZR5, A0A1D6H076, A0A1D6H7X6, LOC100272316, A0A1D6HRM1, A0A1D6J8K2, Pco073966, LOC103643367, A0A1D6KSE9, A0A1D6KSJ1, A0A1D6MS71, Cl5890_1a, A0A1D6QK93, A0A1D6QKM8, A0A1D6QQ13, Umc1329, B4FBP0_MAIZE, B4FF90_MAIZE, B4FLN0_MAIZE, B4FQ18_MAIZE, RAF1, Umc2636, B6TAA7_MAIZE, B6TB46_MAIZE, Pco140702, B6TSX9_MAIZE, B6U4W4_MAIZE, C0HGT5_MAIZE, C0PHP3_MAIZE, C4JBF9_MAIZE, Cl2646_1, K7UCH1_MAIZE, K7UPD0_MAIZE, BSD2
Chaperonin-mediated protein folding: A0A1D6F4L0, A0A1D6F6R3, A0A1D6F6Y9, Pco099347, A0A1D6H076, A0A1D6H7X6, LOC100272316, A0A1D6HRM1, A0A1D6J8K2, Pco073966, A0A1D6KSE9, A0A1D6KSJ1, A0A1D6MS71, Cl5890_1a, A0A1D6QK93, A0A1D6QKM8, A0A1D6QQ13, Umc1329, B4FBP0_MAIZE, B4FLN0_MAIZE, B4FQ18_MAIZE, B6TB46_MAIZE, Pco140702, B6U4W4_MAIZE, C0HGT5_MAIZE, C4JBF9_MAIZE, Cl2646_1, K7UCH1_MAIZE, K7UPD0_MAIZE
Chaperonin-containing T-complex: A0A1D6F4L0, A0A1D6F6Y9, Pco099347, A0A1D6H076, LOC100272316, A0A1D6HRM1, A0A1D6J8K2, Pco073966, A0A1D6KSE9, A0A1D6MS71, A0A1D6QKM8, A0A1D6QQ13, Umc1329, B4FBP0_MAIZE, Pco140702, B6U4W4_MAIZE, C0HGT5_MAIZE, Cl2646_1, K7UCH1_MAIZE, K7UPD0_MAIZE
Chaperonin TCP-1, conserved site: A0A1D6F4L0, A0A1D6F6Y9, Pco099347, LOC100272316, A0A1D6HRM1, A0A1D6J8K2, Pco073966, Umc1329, B4FBP0_MAIZE, Pco140702, B6U4W4_MAIZE, C0HGT5_MAIZE, Cl2646_1, K7UCH1_MAIZE, K7UPD0_MAIZE
Chaperonin TCP-1, conserved site: A0A1D6F4L0, A0A1D6F6Y9, Pco099347, Umc1329, Pco140702
Chaperonin TCP-1, conserved site: LOC100272316, A0A1D6HRM1, C0HGT5_MAIZE, K7UCH1_MAIZE, K7UPD0_MAIZE
Prefoldin complex: A0A1D6F6R3, A0A1D6H7X6, A0A1D6KSJ1, Cl5890_1a, C4JBF9_MAIZE
Ribulose bisphosphate carboxylase complex assembly, and Chaperonin Cpn60, conserved site: RAF1, B6TAA7_MAIZE, B6TSX9_MAIZE, C0PHP3_MAIZE, BSD2
Hsp20/alpha crystallin family, and ClpA/ClpB, AAA lid domain: A0A1D6EBE9, A0A1D6ENR7, A0A1D6ICH8, A0A1D6KAV3, B6SMI9_MAIZE, B6TMR8_MAIZE, B6U6V5_MAIZE, C0P8J4_MAIZE, C0PD31_MAIZE, Hsp101, C0PPG1_MAIZE, C4J5C1_MAIZE, K7UST5_MAIZE, hsp22, HSP70, Hsp18c, HSP18, HSP26
Mixed, incl. Heat shock protein 21-like, and Small heat shock protein: A0A1D6ENR7, A0A1D6ICH8, B6SMI9_MAIZE, B6TMR8_MAIZE, B6U6V5_MAIZE, C0P8J4_MAIZE, C0PD31_MAIZE, Hsp101, C0PPG1_MAIZE, hsp22, HSP70, HSP18, HSP26
Heat shock protein 21-like, and Small heat shock protein: A0A1D6ICH8, B6SMI9_MAIZE, B6TMR8_MAIZE, B6U6V5_MAIZE, C0P8J4_MAIZE, C0PD31_MAIZE, C0PPG1_MAIZE
Mixed, incl. Heat shock protein HSP14.7/HSP23.5/HSP23.6-like, and Heat shock protein 21-like: Hsp101, hsp22, HSP70, HSP18, HSP26
Mixed, incl. DnaJ C terminal domain, and DHX15, DEXH-box helicase domain: LOC100283585, A0A1D6IE73, A0A1D6KQF6, A0A1D6MES0, B4F9E8_MAIZE, B6SU73_MAIZE, B6SZU1_MAIZE, B6U6X4_MAIZE, B8A1D6_MAIZE, C0P4V0_MAIZE, C0PA53_MAIZE
Mixed, incl. DHX15, DEXH-box helicase domain, and RNA lariat debranching enzyme activity: LOC100283585, B6SU73_MAIZE, B6U6X4_MAIZE, C0P4V0_MAIZE, C0PA53_MAIZE
Endoplasmic reticulum lumen, and Thiol oxidase activity: A0A1D6EAJ9, A0A1D6EM71, A0A1D6ERC1, A0A1D6EVH1, A0A1D6F5B9, A0A1D6FKX0, A0A1D6FN60, A0A1D6FSB2, Gpm494, A0A1D6GEJ7, A0A1D6GI72, A0A1D6GX48, A0A1D6H3L5, PDIL5-3-2, A0A1D6HHX7, A0A1D6HJW5, A0A1D6HTL5, A0A1D6HTR0, A0A1D6HYE3, A0A1D6I3K0, Pdi8, A0A1D6I852, A0A1D6IAB6, A0A1D6J7R6, A0A1D6J7R7, A0A1D6J7S4, A0A1D6J7S6, A0A1D6K5T9, A0A1D6LF50, A0A1D6LH59, LOC100285108, Pdi7, A0A1D6MM15, A0A1D6MUP2, A0A1D6N682, A0A1D6P0H0, A0A1D6P0Y4, A0A1D6P2Q7, A0A1D6P5D9, A0A1D6PAX7, A0A1D6PSC0, LOC103653979, Pdi3, B4FAK8_MAIZE, B4FFQ0_MAIZE, B4FUA8_MAIZE, Cl68424_1a, B6T402_MAIZE, Magi7438, B6TNF1_MAIZE, Pco086874, Umc1121, BIPE3, BIPE2, PDI, PDIL5-3, CRT
Endoplasmic reticulum lumen, and Endoplasmic reticulum resident protein 29, C-terminal domain superfamily: A0A1D6ERC1, A0A1D6EVH1, A0A1D6FKX0, A0A1D6FN60, Gpm494, A0A1D6GEJ7, A0A1D6GI72, A0A1D6GX48, A0A1D6H3L5, PDIL5-3-2, A0A1D6HHX7, A0A1D6HJW5, A0A1D6HTL5, A0A1D6HTR0, A0A1D6HYE3, Pdi8, A0A1D6I852, A0A1D6IAB6, A0A1D6J7R6, A0A1D6J7R7, A0A1D6J7S4, A0A1D6J7S6, A0A1D6K5T9, A0A1D6LF50, A0A1D6LH59, LOC100285108, Pdi7, A0A1D6MUP2, A0A1D6N682, A0A1D6P0H0, A0A1D6P0Y4, A0A1D6P2Q7, A0A1D6P5D9, A0A1D6PAX7, A0A1D6PSC0, LOC103653979, Pdi3, B4FAK8_MAIZE, B4FFQ0_MAIZE, B4FUA8_MAIZE, Cl68424_1a, B6T402_MAIZE, Magi7438, B6TNF1_MAIZE, Pco086874, Umc1121, BIPE3, BIPE2, PDI, PDIL5-3, CRT
Endoplasmic reticulum lumen, and KEN domain: A0A1D6EVH1, A0A1D6FKX0, A0A1D6FN60, Gpm494, A0A1D6GEJ7, A0A1D6GX48, PDIL5-3-2, A0A1D6HHX7, A0A1D6HJW5, A0A1D6HTL5, A0A1D6HTR0, A0A1D6HYE3, A0A1D6I852, A0A1D6IAB6, A0A1D6J7R6, A0A1D6J7R7, A0A1D6J7S4, A0A1D6J7S6, A0A1D6K5T9, A0A1D6LF50, A0A1D6LH59, LOC100285108, A0A1D6MUP2, A0A1D6N682, A0A1D6P0H0, A0A1D6P0Y4, A0A1D6P2Q7, A0A1D6P5D9, A0A1D6PAX7, A0A1D6PSC0, LOC103653979, B4FAK8_MAIZE, B4FUA8_MAIZE, Cl68424_1a, Magi7438, B6TNF1_MAIZE, Pco086874, Umc1121, BIPE3, BIPE2, PDIL5-3
